Organism: Zea mays
Source: MapMan bin assignment (PLAZA 5.0)

Genes assigned to this bin (1):
- LOC103632948 (helicase SEN1)

MapMan bin: RNA biosynthesis > RNA polymerase II-dependent transcription > transcription termination > helicase (SEN1)
Identifier: 15.3.6.1
Parent bin: RNA biosynthesis > RNA polymerase II-dependent transcription > transcription termination
